Organism: Glycine max
Source: MapMan bin assignment (PLAZA 5.0)

Genes assigned to this bin (1):
- LOC100811916 (autophagy-related protein 101-like)

MapMan bin: Protein homeostasis > autophagy > initiation complex > accessory component ATG101
Identifier: 19.3.1.4
Parent bin: Protein homeostasis > autophagy > initiation complex
